Ubiquinone biosynthesis in Ophiocordyceps camponoti-floridani

Class: Cofactor biosynthesis. Proteins placed by automatic annotation (unreviewed entries).

Member: 2-methoxy-6-polyprenyl-1,4-benzoquinol methylase (EC 2.1.1.201). Genes: COQ5 (GQ602_001375, A0A8H4QE18)
  a 2-methoxy-6-(all-trans-polyprenyl)benzene-1,4-diol + S-adenosyl-L-methionine = a 5-methoxy-2-methyl-3-(all-trans-polyprenyl)benzene-1,4-diol + S-adenosyl-L-homocysteine + H(+) [RHEA:28286]
Member: 3-demethylubiquinol 3-O-methyltransferase (EC 2.1.1.64); polyprenyldihydroxybenzoate methyltransferase (EC 2.1.1.114). Genes: COQ3 (GQ602_001184, A0A8H4QDM6)
  a 3-demethylubiquinol + S-adenosyl-L-methionine = a ubiquinol + S-adenosyl-L-homocysteine + H(+) [RHEA:44380]
  a 3-demethylubiquinone + S-adenosyl-L-methionine = a ubiquinone + S-adenosyl-L-homocysteine [RHEA:81215]
  a 3,4-dihydroxy-5-(all-trans-polyprenyl)benzoate + S-adenosyl-L-methionine = a 4-hydroxy-3-methoxy-5-(all-trans-polyprenyl)benzoate + S-adenosyl-L-homocysteine + H(+) [RHEA:44452]
Member: 3-demethoxyubiquinol 3-hydroxylase (EC 1.14.99.60). Genes: COQ7 (GQ602_000729, A0A8H4QCQ8)
  a 5-methoxy-2-methyl-3-(all-trans-polyprenyl)benzene-1,4-diol + AH2 + O2 = a 3-demethylubiquinol + A + H2O [RHEA:50908]
Member: 4-hydroxy-3-methoxy-5-polyprenylbenzoate decarboxylase (EC 4.1.1.130). Genes: COQ4 (GQ602_006251, A0A8H4VBU3)
  a 4-hydroxy-3-methoxy-5-(all-trans-polyprenyl)benzoate + H(+) = a 2-methoxy-6-(all-trans-polyprenyl)phenol + CO2 [RHEA:81179]
Member: 4-hydroxy-3-polyprenylbenzoate 5-hydroxylase (EC 1.14.15.45); 2-methoxy-6-polyprenylphenol 4-hydroxylase (EC 1.14.15.46). Genes: COQ6 (GQ602_004430, A0A8H4VDL8)
  a 4-hydroxy-3-(all-trans-polyprenyl)benzoate + 2 reduced [2Fe-2S]-[ferredoxin] + O2 + 2 H(+) = a 3,4-dihydroxy-5-(all-trans-polyprenyl)benzoate + 2 oxidized [2Fe-2S]-[ferredoxin] + H2O [RHEA:81195]
  a 2-methoxy-6-(all-trans-polyprenyl)phenol + 2 reduced [2Fe-2S]-[ferredoxin] + O2 + 2 H(+) = a 2-methoxy-6-(all-trans-polyprenyl)benzene-1,4-diol + 2 oxidized [2Fe-2S]-[ferredoxin] + H2O [RHEA:81183]
Other members. Genes: GQ602_003245 (A0A8H4Q7T8)
